Tp2g13690 targets
Thellungiella parvula, PlantRegMap

Method: promoter motif matches that lie in conserved elements or pass the FunTFBS conservation filter

Targets with a functional binding site (FunTFBS) (9):
Tp1g12740, Tp3g05840, Tp5g10590, Tp5g29160, Tp5g29990, Tp6g35280, Tp7g22440, Tp7g29200, Tp7g35700

Targets with a motif in a conserved element (74):
Tp3g15340 Tp3g19380 Tp4g22920 Tp5g06390 Tp4g25460 Tp7g21460 Tp6g19730 Tp6g35320 Tp1g30180 Tp6g13450 Tp4g16230 Tp1g18170 Tp5g10690 Tp7g36230 Tp2g25900 Tp5g09300 Tp5g28210 Tp3g12410 Tp1g08130 Tp2g22640 Tp1g16450 Tp1g04350 Tp2g07230 Tp3g11590 Tp6g31420
Tp3g01750 Tp1g05010 Tp1g39500 Tp2g04560 Tp2g07620 Tp1g05020 Tp5g35730 Tp6g33980 Tp7g20350 Tp3g07900 Tp7g00180 Tp7g11500 Tp4g25470 Tp7g29650 Tp5g04850 Tp6g32660 Tp4g15850 Tp5g13660 Tp6g26120 Tp6g25480 Tp4g23490 Tp5g00900 Tp7g31260 Tp3g13190 Tp6g24810
Tp7g17140 Tp5g26650 Tp7g35550 Tp2g19820 Tp6g27480 Tp4g26120 Tp2g16220 Tp2g13100 Tp4g12950 Tp2g30670 Tp2g12390 Tp6g35300 Tp6g39680 Tp1g09100 Tp4g18380 Tp5g30250 Tp6g04540 Tp7g34410 Tp2g12400 Tp5g25180 Tp5g04250 Tp5g09290 Tp7g32590 Tp4g12830
